Pyruvate metabolism - Haloplanus rallus
KEGG pathway hra00620
Organism: Haloplanus rallus (Prokaryotes > Archaea > Methanobacteriota > Haloplanus)
Genes are placed on KEGG's reference pathway by orthology. The organism may not use every step.
Class: Metabolism > Carbohydrate metabolism

[Pyruvate oxidation, pyruvate => acetyl-CoA (module M00307, complete in this genome)]
(1) Pyruvate + Thiamin diphosphate => 2-(alpha-Hydroxyethyl)thiamine diphosphate. Pyruvate + Thiamin diphosphate <=> 2-(alpha-Hydroxyethyl)thiamine diphosphate + CO2 (R00014, EC 1.2.4.1). Catalysed by pyruvate dehydrogenase E1 component subunit alpha: pdhA (EI982_07400); pyruvate dehydrogenase E1 component subunit beta: EI982_11945.
(2) 2-(alpha-Hydroxyethyl)thiamine diphosphate + Enzyme N6-(lipoyl)lysine <=> [Dihydrolipoyllysine-residue acetyltransferase] S-acetyldihydrolipoyllysine + Thiamin diphosphate (R03270, EC 1.2.4.1). Catalysed by pyruvate dehydrogenase E1 component subunit alpha: pdhA; pyruvate dehydrogenase E1 component subunit beta: EI982_11945.
(3) [Dihydrolipoyllysine-residue acetyltransferase] S-acetyldihydrolipoyllysine <=> Acetyl-CoA + Enzyme N6-(dihydrolipoyl)lysine. Acetyl-CoA + Enzyme N6-(dihydrolipoyl)lysine <=> CoA + [Dihydrolipoyllysine-residue acetyltransferase] S-acetyldihydrolipoyllysine (R02569, EC 2.3.1.12). Catalysed by pyruvate dehydrogenase E2 component (dihydrolipoyllysine-residue acetyltransferase): EI982_11950.
Alternative to steps 1-3: Pyruvate => Acetyl-CoA. Pyruvate + CoA + NAD+ <=> Acetyl-CoA + CO2 + NADH + H+ (R00209, EC 1.2.1.104). Catalysed by pyruvate dehydrogenase E1 component subunit alpha: pdhA; pyruvate dehydrogenase E1 component subunit beta: EI982_11945; dihydrolipoyl dehydrogenase: lpdA (EI982_11975); pyruvate dehydrogenase E2 component (dihydrolipoyllysine-residue acetyltransferase): EI982_11950. Alternatively: 2 Reduced ferredoxin + Acetyl-CoA + CO2 + 2 H+ <=> 2 Oxidized ferredoxin + Pyruvate + CoA (R01196, EC 1.2.7.1, 1.2.7.11). Catalysed by pyruvate ferredoxin oxidoreductase alpha subunit: EI982_07085; pyruvate ferredoxin oxidoreductase beta subunit: EI982_07080; 2-oxoglutarate/2-oxoacid ferredoxin oxidoreductase subunit alpha: EI982_07510; 2-oxoglutarate/2-oxoacid ferredoxin oxidoreductase subunit beta: EI982_01175, EI982_07515.
(4) Enzyme N6-(dihydrolipoyl)lysine <=> Enzyme N6-(lipoyl)lysine. Enzyme N6-(dihydrolipoyl)lysine + NAD+ <=> Enzyme N6-(lipoyl)lysine + NADH + H+ (R07618, EC 1.8.1.4). Catalysed by dihydrolipoyl dehydrogenase: lpdA.

[CAM (Crassulacean acid metabolism), dark (module M00168, complete in this genome)]
(1) Phosphoenolpyruvate + CO2 => Oxaloacetate. Orthophosphate + Oxaloacetate <=> H2O + Phosphoenolpyruvate + CO2 (R00345, EC 4.1.1.31). Catalysed by phosphoenolpyruvate carboxylase: EI982_14005.
(2) Oxaloacetate <=> (S)-Malate. (S)-Malate + NAD+ <=> Oxaloacetate + NADH + H+ (R00342, EC 1.1.1.37). Catalysed by malate dehydrogenase: EI982_12130.

[Further reactions]
(S)-Malate <=> Pyruvate + CO2. (S)-Malate + NADP+ <=> Pyruvate + CO2 + NADPH + H+ (R00216, EC 1.1.1.40). Catalysed by malate dehydrogenase (oxaloacetate-decarboxylating)(NADP+): EI982_16180, EI982_17110.
Pyruvate <=> Phosphoenolpyruvate. ATP + Pyruvate + H2O <=> AMP + Phosphoenolpyruvate + Orthophosphate (R00199, EC 2.7.9.2). Catalysed by pyruvate, water dikinase: EI982_09290, EI982_12360.
Phosphoenolpyruvate => Pyruvate. ATP + Pyruvate <=> ADP + Phosphoenolpyruvate (R00200, EC 2.7.1.40). Catalysed by pyruvate kinase: pyk (EI982_08965).
Acetyl phosphate => Acetate. Acetyl phosphate + H2O <=> Acetate + Orthophosphate (R00317, EC 3.6.1.7). Catalysed by acylphosphatase: EI982_17070.
Acetate <=> Acetyl-CoA. ATP + Acetate + CoA <=> ADP + Acetyl-CoA + Orthophosphate (R00229, EC 6.2.1.13). Catalysed by acetate---CoA ligase (ADP-forming): EI982_04600.
Acetate <=> Acetyl adenylate. ATP + Acetate <=> Diphosphate + Acetyl adenylate (R00316, EC 6.2.1.1). Catalysed by acetyl-CoA synthetase: EI982_04715, acs (EI982_07505).
Acetyl adenylate <=> Acetyl-CoA. Acetyl adenylate + CoA <=> AMP + Acetyl-CoA (R00236, EC 6.2.1.1). Catalysed by acetyl-CoA synthetase: EI982_04715, acs.
Acetyl-CoA => Acetoacetyl-CoA. 2 Acetyl-CoA <=> CoA + Acetoacetyl-CoA (R00238, EC 2.3.1.9). Catalysed by acetyl-CoA C-acetyltransferase: EI982_06395, EI982_07250, EI982_12415.
Acetate <=> Acetyl-CoA. Succinyl-CoA + Acetate <=> Acetyl-CoA + Succinate (R10343, EC 2.8.3.18). Catalysed by succinyl-CoA:acetate CoA-transferase: EI982_05245.
Acetyl-CoA => Malonyl-CoA. ATP + Acetyl-CoA + HCO3- <=> ADP + Orthophosphate + Malonyl-CoA (R00742, EC 6.4.1.2). Catalysed by acetyl-CoA/propionyl-CoA/long-chain acyl-CoA carboxylase, biotin carboxylase, biotin carboxyl carrier protein: EI982_17400.
Acetyl-CoA => alpha-Isopropylmalate. alpha-Isopropylmalate + CoA <=> Acetyl-CoA + 3-Methyl-2-oxobutanoic acid + H2O (R01213, EC 2.3.3.13). Catalysed by 2-isopropylmalate synthase: EI982_01495.
(R)-Lactate => Pyruvate. (R)-Lactate + 2 Ferricytochrome c <=> Pyruvate + 2 Ferrocytochrome c + 2 H+ (R00197, EC 1.1.2.4). Catalysed by D-lactate dehydrogenase (cytochrome): EI982_06880.
Phosphoenolpyruvate => Pyruvate. Nucleoside triphosphate + Pyruvate <=> NDP + Phosphoenolpyruvate (R02320, EC 2.7.1.40). Catalysed by pyruvate kinase: pyk.
(S)-Malate <=> Fumarate. (S)-Malate <=> Fumarate + H2O (R01082, EC 4.2.1.2). Catalysed by fumarate hydratase, class II: EI982_05210, EI982_05405.
Ethanol <=> Acetaldehyde. Ethanol + NAD+ <=> Acetaldehyde + NADH + H+ (R00754, EC 1.1.1.1). Catalysed by alcohol dehydrogenase, propanol-preferring: EI982_16170.
(R)-S-Lactoylglutathione => (R)-Lactate. (R)-S-Lactoylglutathione + H2O <=> Glutathione + (R)-Lactate (R01736, EC 3.1.2.6). Catalysed by hydroxyacylglutathione hydrolase: EI982_09155, EI982_17345.
(R)-S-Lactoylglutathione <=> Methylglyoxal. (R)-S-Lactoylglutathione <=> Glutathione + Methylglyoxal (R02530, EC 4.4.1.5). Catalysed by lactoylglutathione lyase: EI982_07440, EI982_17445.
Ethanol <=> Acetaldehyde. Ethanol + 2 Ferricytochrome c <=> 2 Ferrocytochrome c + Acetaldehyde + 2 H+ (R05198, EC 1.1.2.8). Catalysed by alcohol dehydrogenase (cytochrome c): EI982_15415.

[Modules complete in this genome]
CAM (Crassulacean acid metabolism), dark (M00168)
Pyruvate oxidation, pyruvate => acetyl-CoA (M00307)
